Myo-inositol biosynthesis in Armillaria gallica

Class: Polyol metabolism. Proteins placed by automatic annotation (unreviewed entries).

Sub-pathway: myo-inositol from D-glucose 6-phosphate
Step 1 of 2: inositol-3-phosphate synthase (EC 5.5.1.4). Genes: ARMGADRAFT_995262 (A0A2H3D552), ARMGADRAFT_1014836 (A0A2H3DFL8)
  D-glucose 6-phosphate = 1D-myo-inositol 3-phosphate [RHEA:10716]
Step 2 of 2: inositol-phosphate phosphatase (EC 3.1.3.25). Genes: ARMGADRAFT_1092411 (A0A2H3CFX3), ARMGADRAFT_961011 (A0A2H3DTW4), ARMGADRAFT_915695 (A0A2H3E256)
  a myo-inositol phosphate + H2O = myo-inositol + phosphate [RHEA:24056]
